L-arabinose degradation via L-ribulose in Pseudolysinimonas yzui

Class: Carbohydrate degradation. Proteins placed by automatic annotation (unreviewed entries).

Sub-pathway: D-xylulose 5-phosphate from L-arabinose (bacterial route)
Step 1 of 3: L-arabinose isomerase (EC 5.3.1.4). Genes: araA (GCM10011600_26740, A0A8J3GSV7)
  beta-L-arabinopyranose = L-ribulose [RHEA:14821]
